L-phenylalanine biosynthesis in Thermoanaerobaculum aquaticum

Class: Amino-acid biosynthesis. Proteins placed by automatic annotation (unreviewed entries).

Sub-pathway: phenylpyruvate from prephenate
Step 1 of 1: prephenate dehydratase (EC 4.2.1.51); chorismate mutase (EC 5.4.99.5). Genes: EG19_00480 (A0A062XZY9)
  prephenate + H(+) = 3-phenylpyruvate + CO2 + H2O [RHEA:21648]
  chorismate = prephenate [RHEA:13897]
